# Flagellar assembly - Stutzerimonas kunmingensis
KEGG pathway pkg02040
Organism: Stutzerimonas kunmingensis (Prokaryotes > Bacteria > other Gammaproteobacteria > Stutzerimonas)
Projected from a reference pathway through KEGG orthologs, so not all of it need apply to this organism.
Class: Cellular Processes > Cell motility

[Genes]
fliE (LW136_14585): flagellar hook-basal body complex protein FliE [K02408]
fliF (LW136_14580): flagellar M-ring protein FliF [K02409]
fliG (LW136_14575): flagellar motor switch protein FliG [K02410]
fliH (LW136_14570): flagellar assembly protein FliH [K02411]
fliI (LW136_14565): flagellar protein export ATPase FliI [K02412; EC 7.4.2.8]
fliJ (LW136_14560): flagella biosynthesis chaperone FliJ [K02413]
LW136_14540: flagellar hook-length control protein FliK [K02414]
fliL (LW136_00900): flagellar basal body-associated protein FliL [K02415]
fliL (LW136_14535): flagellar basal body-associated protein FliL [K02415]
fliM (LW136_14530): flagellar motor switch protein FliM [K02416]
fliN (LW136_14525): flagellar motor switch protein FliN [K02417]
fliO (LW136_14520): flagellar biosynthetic protein FliO [K02418]
fliP (LW136_14515): flagellar type III secretion system pore protein FliP [K02419]
fliQ (LW136_14510): flagellar biosynthesis protein FliQ [K02420]
fliR (LW136_14505): flagellar type III secretion system protein FliR [K02421]
flhA (LW136_14490): flagellar biosynthesis protein FlhA [K02400]
flhB (LW136_14500): flagellar biosynthesis protein FlhB [K02401]
flgA (LW136_07960): flagellar basal body P-ring formation protein FlgA [K02386]
flgB (LW136_03885): flagellar basal body rod protein FlgB [K02387]
flgB (LW136_07975): flagellar basal body rod protein FlgB [K02387]
flgC (LW136_07980): flagellar basal body rod protein FlgC [K02388]
flgD (LW136_07985): flagellar hook assembly protein FlgD [K02389]
flgE (LW136_07990): flagellar hook protein FlgE [K02390]
flgF (LW136_07995): flagellar basal-body rod protein FlgF [K02391]
flgG (LW136_08000): flagellar basal-body rod protein FlgG [K02392]
flgH (LW136_08005): flagellar basal body L-ring protein FlgH [K02393]
LW136_08010: flagellar basal body P-ring protein FlgI [K02394]
flgJ (LW136_08015): flagellar assembly peptidoglycan hydrolase FlgJ [K02395]
flgK (LW136_08020): flagellar hook-associated protein FlgK [K02396]
flgL (LW136_08025): flagellar hook-associated protein FlgL [K02397]
LW136_16270: OmpA family protein [K21218]
LW136_10490: flagellin [K02406]
fliD (LW136_10500): flagellar filament capping protein FliD [K02407]
fliS (LW136_10505): flagellar export chaperone FliS [K02422]
LW136_10510: flagellar protein FliT [K02423]
LW136_14355: flagellar protein FliT [K02423]
motA (LW136_02395): flagellar motor stator protein MotA [K02556]
LW136_14205: MotA/TolQ/ExbB proton channel family protein [K02556]
LW136_14450: flagellar motor protein [K02556]
motB (LW136_02400): flagellar motor protein MotB [K02557]
LW136_14210: OmpA family protein [K02557]
motD (LW136_14445): flagellar motor protein MotD [K02557]
flgM (LW136_07955): flagellar biosynthesis anti-sigma factor FlgM [K02398]
LW136_07950: flagellar protein FlgN [K02399]
rpoD (LW136_19170): RNA polymerase sigma factor RpoD [K03086]
LW136_14350: sigma-54 dependent transcriptional regulator [K10941]
LW136_17125: RNA polymerase factor sigma-54 [K03092]
LW136_14340: sigma-54 dependent transcriptional regulator [K10943]
fliA (LW136_14475): RNA polymerase sigma factor FliA [K02405]
